Organism: Cryobacterium roopkundense. Proteins placed by automatic annotation (unreviewed entries).

Sub-pathway: L-serine from 3-phospho-D-glycerate
Step 1 of 3: phosphoglycerate dehydrogenase (EC 1.1.1.95); 2-oxoglutarate reductase (EC 1.1.1.399). Genes: GY21_07230 (A0A099JIW5)
  (2R)-3-phosphoglycerate + NAD(+) = 3-phosphooxypyruvate + NADH + H(+) [RHEA:12641]
  (R)-2-hydroxyglutarate + NAD(+) = 2-oxoglutarate + NADH + H(+) [RHEA:49612]
Step 2 of 3: phosphoserine transaminase (EC 2.6.1.52). Genes: GY21_02380 (A0A099JRQ2)
  O-phospho-L-serine + 2-oxoglutarate = 3-phosphooxypyruvate + L-glutamate [RHEA:14329]
  4-(phosphooxy)-L-threonine + 2-oxoglutarate = (R)-3-hydroxy-2-oxo-4-phosphooxybutanoate + L-glutamate [RHEA:16573]
Step 3 of 3: phosphoserine phosphatase (EC 3.1.3.3). Genes: GY21_06555 (A0A099JLV8)
  O-phospho-D-serine + H2O = D-serine + phosphate [RHEA:24873]
  O-phospho-L-serine + H2O = L-serine + phosphate [RHEA:21208]

Pathway: L-serine biosynthesis (amino-acid biosynthesis) in Cryobacterium roopkundense.
